Organism: Serpentinicella alkaliphila. Proteins placed by automatic annotation (unreviewed entries).

Sub-pathway: UDP from UMP (UMPK route)
Step 1 of 1: UMP kinase (EC 2.7.4.22). Genes: pyrH (EDD79_100475, A0A4V2T4P0)
  UMP + ATP = UDP + ADP [RHEA:24400]

Sub-pathway: CTP from UDP
Step 2 of 2: CTP synthase (glutamine hydrolyzing) (EC 6.3.4.2). Genes: pyrG (EDD79_103114, A0A4R2TEK8)
  UTP + L-glutamine + ATP + H2O = CTP + L-glutamate + ADP + phosphate + 2 H(+) [RHEA:26426]
  UTP + NH4(+) + ATP = CTP + ADP + phosphate + 2 H(+) [RHEA:16597]
  L-glutamine + H2O = L-glutamate + NH4(+) [RHEA:15889]

Pathway: CTP biosynthesis via de novo pathway (pyrimidine metabolism) in Serpentinicella alkaliphila.
